EMBL GEMs Aequorivita vladivostokensis KMM 3516: Tyrosine, Tryptophan, and Phenylalanine Metabolism
Organism: Aequorivita vladivostokensis KMM 3516
19 reactions and 17 genes.
The model file names no subsystems; reactions are grouped by the subsystem or pathway that their identifiers have in BiGG, VMH, KEGG or MetaCyc, so a group may be only a fragment of its pathway.

reaction | equation | compartment | EC | gene rule | PMID
3-deoxy-D-arabino-heptulosonate 7-phosphate synthetase | D-Erythrose 4-phosphate + H2O + Phosphoenolpyruvate → 2-Dehydro-3-deoxy-D-arabino-heptonate 7-phosphate + Phosphate | cytosol | 2.5.1.54 | WP_045079191.1 | -
3-dehydroquinate synthase | 2-Dehydro-3-deoxy-D-arabino-heptonate 7-phosphate → 3-Dehydroquinate + Phosphate | cytosol | 4.2.3.4 | WP_045081437.1 or WP_045081634.1 | -
3-dehydroquinate dehydratase, irreversible | 3-Dehydroquinate → 3-Dehydroshikimate + H2O | cytosol | 4.2.1.10 | WP_045081616.1 | -
Shikimate dehydrogenase | 3-Dehydroshikimate + H+ + NADPH ⇌ NADP+ + Shikimate | cytosol | 1.1.1.282 | WP_045080151.1 | -
Shikimate kinase | ATP + Shikimate → ADP + H+ + Shikimate 5-phosphate | cytosol | 2.7.1.71 | WP_045081437.1 | -
3-phosphoshikimate 1-carboxyvinyltransferase | Phosphoenolpyruvate + Shikimate 5-phosphate ⇌ 5-O-(1-Carboxyvinyl)-3-phosphoshikimate + Phosphate | cytosol | 2.5.1.19 | WP_045079198.1 | -
Chorismate synthase | 5-O-(1-Carboxyvinyl)-3-phosphoshikimate → Chorismate + Phosphate | cytosol | 4.2.3.5 | WP_045080900.1 | -
Anthranilate synthase | Chorismate + L-Glutamine → Anthranilate + L-Glutamate + H+ + Pyruvate | cytosol | 4.1.3.27 | WP_045081034.1 or WP_045081035.1 or (WP_045081035.1 and WP_045081119.1) | -
Anthranilate phosphoribosyltransferase | Anthranilate + 5-Phospho-alpha-D-ribose 1-diphosphate → Diphosphate + N-(5-Phospho-D-ribosyl)anthranilate | cytosol | 2.4.2.18 | WP_045081034.1 or WP_045081035.1 | -
Phosphoribosylanthranilate isomerase (irreversible) | N-(5-Phospho-D-ribosyl)anthranilate → 1-(2-Carboxyphenylamino)-1-deoxy-D-ribulose 5-phosphate | cytosol | 5.3.1.24 | WP_084709102.1 | -
Indole-3-glycerol-phosphate synthase | 1-(2-Carboxyphenylamino)-1-deoxy-D-ribulose 5-phosphate + H+ → C'-(3-Indolyl)-glycerol 3-phosphate + CO2 + H2O | cytosol | 4.1.1.48 | WP_045081033.1 or WP_084709102.1 | -
Tryptophan synthase (indoleglycerol phosphate) | C'-(3-Indolyl)-glycerol 3-phosphate + L-Serine → Glyceraldehyde 3-phosphate + H2O + L-Tryptophan | cytosol | 4.2.1.20 | WP_045081030.1 or (WP_045081030.1 and WP_045081031.1) | -
Tryptophan synthase (indoleglycerol phosphate) | C'-(3-Indolyl)-glycerol 3-phosphate → Glyceraldehyde 3-phosphate + Indole | cytosol | 4.2.1.20 | WP_045081030.1 | -
Tryptophan synthase (indole) | Indole + L-Serine → H2O + L-Tryptophan | cytosol | 4.2.1.20 | WP_045081031.1 | -
Phenylalanine transaminase | 2-Oxoglutarate + L-Phenylalanine ⇌ L-Glutamate + Phenylpyruvate | cytosol | 2.6.1.9 | WP_045080751.1 or WP_045081360.1 or WP_045081754.1 | -
Tyrosine transaminase | 2-Oxoglutarate + L-Tyrosine ⇌ 3-(4-Hydroxyphenyl)pyruvate + L-Glutamate | cytosol | 2.6.1.1, 2.6.1.5, 2.6.1.57 | WP_045080751.1 or WP_045081360.1 | -
Indolepyruvate ferredoxin oxidoreductase (phenylpyvurate) | CoA + Phenylpyruvate + Ferredoxin (oxidized form 4:2) ⇌ CO2 + H+ + Phenylacetyl-CoA + Ferredoxin (reduced form 4:2) | cytosol | - | - | -
Chorismate mutase | Chorismate → Prephenate | cytosol | 5.4.99.5 | WP_045079191.1 | -
Prephenate dehydrogenase | NAD+ + Prephenate → 3-(4-Hydroxyphenyl)pyruvate + CO2 + NADH | cytosol | 1.3.1.12 | - | -

Genes: WP_045081034.1, WP_045081035.1, WP_045081119.1, WP_045079191.1, WP_045080900.1, WP_045081437.1, WP_045081634.1, WP_045081616.1, WP_045081033.1, WP_084709102.1, WP_045080751.1, WP_045081360.1, WP_045081754.1, WP_045079198.1, WP_045080151.1, WP_045081030.1, WP_045081031.1